Organism: Actinomadura bangladeshensis. Proteins placed by automatic annotation (unreviewed entries).

Other members. Genes: shc (E1284_25025, A0A4R4NVK3), shc (E1284_11680, A0A4R4P2Z9)

Pathway: hopanoid biosynthesis (secondary metabolite biosynthesis) in Actinomadura bangladeshensis.
